A KEGG organism pathway
Organism: Rhizosphaericola mali (Prokaryotes > Bacteria > Bacteroidota > Rhizosphaericola)
Projected from a reference pathway through KEGG orthologs, so not all of it need apply to this organism.

## Genes
  E0W69_016065: amino acid racemase [K01779; EC 5.1.1.13]
  E0W69_009060: amino acid racemase [K01779; EC 5.1.1.13]

## Compounds on the reference map, across all species
L-Serine; Viomycin; Bleomycin B2; Microcystin LR; Gramicidin S; Pristinamycin IA; Mycosubtilin; Tyrocidine; Fengycin; Surfactin; Lichenysin D; Iturin A; Bacillomycin D; Syringomycin; Bacitracin A; Aminomalonyl-[acp]; Colibactin

Name of this pathway: Nonribosomal peptide structures - Rhizosphaericola mali
KEGG pathway arac01054
Class: Metabolism > Metabolism of terpenoids and polyketides
